A KEGG organism pathway
Organism: Paenisporosarcina antarctica (Prokaryotes > Bacteria > Bacilli > Paenisporosarcina)
Genes are placed on KEGG's reference pathway by orthology. The organism may not use every step.

Genes:
E2636_03555: Ku protein [K10979]
E2636_03560: DNA ligase

This pathway is Non-homologous end-joining - Paenisporosarcina antarctica.
KEGG pathway panc03450
Class: Genetic Information Processing > Replication and repair
